MapMan bin: Multi-process regulation > G-protein-dependent signalling > G-protein coupled receptor (GPCR)
Species: Chenopodium quinoa
Database: MapMan bin assignment (PLAZA 5.0)
Identifier: 27.9.1
Parent bin: Multi-process regulation > G-protein-dependent signalling

Genes assigned to this bin (2):
- AUR62020280
- AUR62037725
